One subsystem of Gut microbiome atlas model msp_0989, a genome-scale metabolic model of unclassified Coprococcus (metagenomic species pangenome msp_0989): 18 reactions.
The model file names no subsystems; reactions are grouped by the subsystem or pathway that their identifiers have in BiGG, VMH, KEGG or MetaCyc, so a group may be only a fragment of its pathway.

reaction | equation | compartment | EC | gene rule | PMID
UDPglucose 4-epimerase | UDP-glucose <-> UDP-galactose | cytosol | 5.1.3.2 | - | -
UDP-D-galactopyranose furanomutase | UDP-galactose <-> UDP-D-galacto-1,4-furanose | cytosol | 5.4.99.9 | - | -
UDPglucose:alpha-D-galactose-1-phosphate uridylyltransferase | UDP-glucose + D-Galactose 1-phosphate <-> UDP-galactose + Glucose-1-phosphate | cytosol | 2.7.7.12 | - | -
Galactosylglycerol galactohydrolase | H2O + Galactosylglycerol -> Glycerol + Galactose | cytosol | 3.2.1.22 | - | -
ATP:D-galactose 1-phosphotransferase | ATP + Galactose -> ADP + D-Galactose 1-phosphate | cytosol | 2.7.1.6 | - | -
1-alpha-D-Galactosyl-myo-inositol galactohydrolase | H2O + Galactinol -> Galactose + L-Inositol | cytosol | 3.2.1.22 | - | -
Epimelibiose galactohydrolase | H2O + Epimelibiose -> Galactose + D-Mannose | cytosol | 3.2.1.22 | - | -
Melibiitol galactohydrolase | H2O + Melibiitol -> Galactose + Sorbitol | cytosol | 3.2.1.22 | - | -
D-Galactonate hydro-lyase | D-Galactonate -> H2O + 2-Dehydro-3-deoxy-D-galactonate | cytosol | 4.2.1.6 | - | -
ATP:D-tagatose-6-phosphate 1-phosphotransferase | ATP + D-Tagatose 6-phosphate -> ADP + D-Tagatose 1,6-biphosphate | cytosol | 2.7.1.11, 2.7.1.144, 2.7.1.145, 2.7.1.56 | - | -
a-galactosidase (stachyose) | H2O + Stachyose -> Galactose + Melitose | cytosol | 3.2.1.22 | - | -
Raffinose galactohydrolase | H2O + Melitose -> Sucrose + Galactose | cytosol | 3.2.1.22 | - | -
alpha-D-Glucoside glucohydrolase | H2O + Sucrose -> D-Glucose + D-Fructose | cytosol | 3.2.1.20, 3.2.1.26, 3.2.1.48 | - | -
Raffinose fructohydrolase | H2O + Melitose -> D-Fructose + Melibiose | cytosol | 3.2.1.26 | - | -
alpha-D-Glucoside glucohydrolase | H2O + Melibiose -> D-Glucose + Galactose | cytosol | 3.2.1.20, 3.2.1.22 | - | -
Stachyose fructohydrolase | H2O + Stachyose -> D-Fructose + Manninotriose | cytosol | 3.2.1.26 | - | -
rxn03838 | H2O + Manninotriose -> Galactose + Melibiose | cytosol | 3.2.1.22 | - | -
Protein-N(pai)-phosphohistidine:sugar N(pai)-phosphotransferase | H+ + Dulcose + Protein N-pros-phosphohistidine -> Galactitol 1-phosphate + Protein histidine | cytosol | 2.7.1.69 | - | -

Subsystem: Galactose metabolism